# Phenylalanine, tyrosine and tryptophan biosynthesis - Bacillus freudenreichii
KEGG pathway bfd00400
Organism: Bacillus freudenreichii (Prokaryotes > Bacteria > Bacilli > Bacillus)
The steps and any description are KEGG's general ones. This genome's genes are matched to them by orthology.
Class: Metabolism > Amino acid metabolism

## Shikimate pathway, phosphoenolpyruvate + erythrose-4P => chorismate (module M00022, complete in this genome)
1) Phosphoenolpyruvate + D-Erythrose 4-phosphate => 2-Dehydro-3-deoxy-D-arabino-heptonate 7-phosphate. Phosphoenolpyruvate + D-Erythrose 4-phosphate + H2O <=> 2-Dehydro-3-deoxy-D-arabino-heptonate 7-phosphate + Orthophosphate (R01826, EC 2.5.1.54). Catalysed by 3-deoxy-7-phosphoheptulonate synthase / chorismate mutase: aroA (NCTC4823_02076).
2) 2-Dehydro-3-deoxy-D-arabino-heptonate 7-phosphate => 3-Dehydroquinate. 2-Dehydro-3-deoxy-D-arabino-heptonate 7-phosphate <=> 3-Dehydroquinate + Orthophosphate (R03083, EC 4.2.3.4). Catalysed by 3-dehydroquinate synthase: aroB (NCTC4823_02035).
3) 3-Dehydroquinate <=> 3-Dehydroshikimate. 3-Dehydroquinate <=> 3-Dehydroshikimate + H2O (R03084, EC 4.2.1.10). Catalysed by 3-dehydroquinate dehydratase I: aroC (NCTC4823_01879).
4) 3-Dehydroshikimate <=> Shikimate. Shikimate + NADP+ <=> 3-Dehydroshikimate + NADPH + H+ (R02413, EC 1.1.1.25). Catalysed by shikimate dehydrogenase: aroE (NCTC4823_01764).
5) Shikimate => Shikimate 3-phosphate. ATP + Shikimate <=> ADP + Shikimate 3-phosphate (R02412, EC 2.7.1.71). Catalysed by shikimate kinase: aroK (NCTC4823_01880).
6) Shikimate 3-phosphate <=> 5-O-(1-Carboxyvinyl)-3-phosphoshikimate. Phosphoenolpyruvate + Shikimate 3-phosphate <=> Orthophosphate + 5-O-(1-Carboxyvinyl)-3-phosphoshikimate (R03460, EC 2.5.1.19). Catalysed by 3-phosphoshikimate 1-carboxyvinyltransferase: aroA1 (NCTC4823_02081).
7) 5-O-(1-Carboxyvinyl)-3-phosphoshikimate => Chorismate. 5-O-(1-Carboxyvinyl)-3-phosphoshikimate <=> Chorismate + Orthophosphate (R01714, EC 4.2.3.5). Catalysed by chorismate synthase: aroF (NCTC4823_02078).

## Tryptophan biosynthesis, chorismate => tryptophan (module M00023, partly present)
1) Chorismate => Anthranilate. Chorismate + Ammonia <=> Anthranilate + Pyruvate + H2O (R00985, EC 4.1.3.27). Catalysed by anthranilate synthase component I: trpE (NCTC4823_03779). Alternatively: Chorismate + L-Glutamine <=> Anthranilate + Pyruvate + L-Glutamate (R00986, EC 4.1.3.27). Catalysed by anthranilate synthase component I: trpE.
2) Anthranilate <=> N-(5-Phospho-D-ribosyl)anthranilate. N-(5-Phospho-D-ribosyl)anthranilate + Diphosphate <=> Anthranilate + 5-Phospho-alpha-D-ribose 1-diphosphate (R01073, EC 2.4.2.18). Catalysed by anthranilate phosphoribosyltransferase: trpD (NCTC4823_00877).
3) N-(5-Phospho-D-ribosyl)anthranilate <=> 1-(2-Carboxyphenylamino)-1-deoxy-D-ribulose 5-phosphate (R03509, EC 5.3.1.24). Catalysed by phosphoribosylanthranilate isomerase: trpF (NCTC4823_00879).
4) 1-(2-Carboxyphenylamino)-1-deoxy-D-ribulose 5-phosphate <=> Indoleglycerol phosphate. 1-(2-Carboxyphenylamino)-1-deoxy-D-ribulose 5-phosphate <=> Indoleglycerol phosphate + CO2 + H2O (R03508, EC 4.1.1.48). Catalysed by indole-3-glycerol phosphate synthase: trp1 (NCTC4823_00878).
5) Indoleglycerol phosphate <=> L-Tryptophan. L-Serine + Indoleglycerol phosphate <=> L-Tryptophan + D-Glyceraldehyde 3-phosphate + H2O (R02722, EC 4.2.1.20). Catalysed by tryptophan synthase alpha chain: trpA (NCTC4823_00881); tryptophan synthase beta chain: trpB_1 (NCTC4823_00090), trpB_2 (NCTC4823_00880).

## Phenylalanine biosynthesis, chorismate => phenylpyruvate => phenylalanine (module M00024, partly present)
1) Chorismate <=> Prephenate (R01715, EC 5.4.99.5). Catalysed by chorismate mutase: pheB (NCTC4823_01522); 3-deoxy-7-phosphoheptulonate synthase / chorismate mutase: aroA.
2) Prephenate => Phenylpyruvate. Prephenate <=> Phenylpyruvate + H2O + CO2 (R01373, EC 4.2.1.51, 4.2.1.91). Catalysed by cyclohexadienyl dehydratase: tcyA (NCTC4823_02427); prephenate dehydratase: pheA (NCTC4823_03783).
3) Phenylpyruvate <=> L-Phenylalanine. L-Phenylalanine + 2-Oxoglutarate <=> Phenylpyruvate + L-Glutamate (R00694, EC 2.6.1.1, 2.6.1.9). Catalysed by aspartate aminotransferase: aspB_2 (NCTC4823_02057); histidinol-phosphate aminotransferase: hisC (NCTC4823_02079), hisC2_1 (NCTC4823_03061), hisC2_2 (NCTC4823_03807).

## Tyrosine biosynthesis, chorismate => HPP => tyrosine (module M00025, partly present)
1) Chorismate <=> Prephenate. Reaction R01715 (pheB, aroA), as in step 1 of module M00024.
2) Prephenate <=> 3-(4-Hydroxyphenyl)pyruvate. Prephenate + NAD+ <=> 3-(4-Hydroxyphenyl)pyruvate + CO2 + NADH + H+ (R01728, EC 1.3.1.12). Catalysed by prephenate dehydrogenase: tyrA (NCTC4823_02080).
3) 3-(4-Hydroxyphenyl)pyruvate <=> L-Tyrosine. L-Tyrosine + 2-Oxoglutarate <=> 3-(4-Hydroxyphenyl)pyruvate + L-Glutamate (R00734, EC 2.6.1.1, 2.6.1.9). Catalysed by aspartate aminotransferase: aspB_2; histidinol-phosphate aminotransferase: hisC, hisC2_1, hisC2_2.

## Further reactions
  L-Arogenate => L-Phenylalanine. L-Arogenate <=> L-Phenylalanine + H2O + CO2 (R00691, EC 4.2.1.51, 4.2.1.91). Catalysed by cyclohexadienyl dehydratase: tcyA; prephenate dehydratase: pheA.
  Indoleglycerol phosphate <=> Indole. Indoleglycerol phosphate <=> Indole + D-Glyceraldehyde 3-phosphate (R02340, EC 4.2.1.20). Catalysed by tryptophan synthase alpha chain: trpA; tryptophan synthase beta chain: trpB_1, trpB_2.
  Indole => L-Tryptophan. L-Serine + Indole <=> L-Tryptophan + H2O (R00674, EC 4.2.1.20). Catalysed by tryptophan synthase alpha chain: trpA; tryptophan synthase beta chain: trpB_1, trpB_2.
  L-Phenylalanine <=> Phenylpyruvate. L-Phenylalanine + H2O + NAD+ <=> Phenylpyruvate + Ammonia + NADH + H+ (R00688, EC 1.4.1.20). Catalysed by phenylalanine dehydrogenase: pdh_2 (NCTC4823_03400).
  3-(4-Hydroxyphenyl)pyruvate <=> L-Tyrosine. L-Tyrosine + H2O + NAD+ <=> 3-(4-Hydroxyphenyl)pyruvate + Ammonia + NADH + H+ (R09830, EC 1.4.1.20). Catalysed by phenylalanine dehydrogenase: pdh_2.

## Modules complete in this genome
  Shikimate pathway, phosphoenolpyruvate + erythrose-4P => chorismate (M00022)
